Urea degradation in Pseudanabaena biceps PCC 7429

Class: Nitrogen metabolism. Proteins placed by automatic annotation (unreviewed entries).

Sub-pathway: CO(2) and NH(3) from urea (urease route)
Step 1 of 1: urease (EC 3.5.1.5). Genes: ureA (Pse7429DRAFT_0715, L8N1J3), ureB (Pse7429DRAFT_0717, L8N4M2), ureC (Pse7429DRAFT_0718, L8N5U8)
  urea + 2 H2O + H(+) = hydrogencarbonate + 2 NH4(+) [RHEA:20557]
